A KEGG organism pathway
Organism: Burkholderia ubonensis (Prokaryotes > Bacteria > Betaproteobacteria > Burkholderia)
Genes are placed on KEGG's reference pathway by orthology. The organism may not use every step.

## Interactions and regulation (reference wiring, genes placed by orthology)
Key: -> activation, -| inhibition, => induced expression, =| repressed expression, --- binding, -+- dissociation, ..> indirect effect, -/- lost interaction, ... state change.
BW23_1002 [MMAB] -> Cob(II)alamin (binding/association)

## Genes
BW23_1002: cob(I)alamin adenosyltransferase, putative [K00798; EC 2.5.1.17]
metH (BW23_1966): methionine synthase [K00548; EC 2.1.1.13]
BW23_1967: homocysteine S-methyltransferase family protein [K00548; EC 2.1.1.13]

Name of this pathway: Cobalamin transport and metabolism - Burkholderia ubonensis
KEGG pathway bub04980
Class: Organismal Systems > Digestive system
